Organism: Rattus norvegicus (translated from human by orthology)
Evidence: text mining, prediction, high-throughput screens or automatic expansion of pathway diagrams; not curated as such by hand

Text-mined or predicted regulation:
- Transcription factors without a cited paper, each regulates transcription of [this gene product]: Egr1 [PAZAR, DoRothEA confidence D]

Target: Or10ag54
Identifier: D4A1G5